# Nutrient uptake > phosphorus assimilation > phosphate uptake

Organism: Secale cereale
Source: MapMan bin assignment (PLAZA 5.0)

Nutrient uptake > phosphorus assimilation > phosphate uptake > phosphate transporter (PHT1) (20):
- GWHGASIY018090
- GWHGASIY020381
- GWHGASIY022333
- GWHGASIY028897
- GWHGASIY029352
- GWHGASIY029926
- GWHGASIY032207
- GWHGASIY036470
- GWHGASIY036476
- GWHGASIY037260
- GWHGASIY037338
- GWHGASIY037339
- GWHGASIY037424
- GWHGASIY037425
- GWHGASIY037440
- GWHGASIY037441
- GWHGASIY037442
- GWHGASIY037443
- GWHGASIY037504
- GWHGASIY037656

Nutrient uptake > phosphorus assimilation > phosphate uptake > phosphate transporter (PHO1) (4):
GWHGASIY034260 GWHGASIY034263 GWHGASIY034261 GWHGASIY020309

Nutrient uptake > phosphorus assimilation > phosphate uptake > phosphate transporter trafficking factor (PHF1) (5):
- GWHGASIY041108
- GWHGASIY043431
- GWHGASIY041375
- GWHGASIY029122
- GWHGASIY041380

Identifier: 25.3.2
Parent bin: Nutrient uptake > phosphorus assimilation
Child terms with annotated genes: Nutrient uptake > phosphorus assimilation > phosphate uptake > phosphate transporter (PHT1) (20); Nutrient uptake > phosphorus assimilation > phosphate uptake > phosphate transporter (PHO1) (4); Nutrient uptake > phosphorus assimilation > phosphate uptake > phosphate transporter trafficking factor (PHF1) (5)
